Organism: Heterostelium album PN500. Proteins placed by automatic annotation (unreviewed entries).

Member: gluconokinase (EC 2.7.1.12). Genes: PPL_01857 (D3B0P0)
  D-gluconate + ATP = 6-phospho-D-gluconate + ADP + H(+) [RHEA:19433]

Pathway: D-gluconate degradation (carbohydrate acid metabolism) in Heterostelium album PN500.
